Viral life cycle - HIV-1 - Herbiconiux sp. L3-i23
KEGG pathway heh03250
Organism: Herbiconiux sp. L3-i23 (Prokaryotes > Bacteria > Actinomycetota > Herbiconiux)
Projected from a reference pathway through KEGG orthologs, so not all of it need apply to this organism.
Class: Genetic Information Processing > Information processing in viruses

Genes
* L3i23_00110: peptidyl-prolyl cis-trans isomerase [K03767; EC 5.2.1.8]
